Organism: Rickettsia montanensis str. OSU 85-930. Proteins placed by automatic annotation (unreviewed entries).

Other members. Genes: lspA (MCI_07005, H8KA68)

Pathway: lipoprotein biosynthesis (signal peptide cleavage) (protein modification) in Rickettsia montanensis str. OSU 85-930.
